Oxidative phosphorylation in Sphingobium subterraneum

Class: Energy metabolism. Proteins placed by automatic annotation (unreviewed entries).

Member: cytochrome-c oxidase (EC 7.1.1.9). Genes: FHS92_001013 (A0A841J1A4), FHS92_002605 (A0A841J3D8)
  4 Fe(II)-[cytochrome c] + O2 + 8 H(+)(in) = 4 Fe(III)-[cytochrome c] + 2 H2O + 4 H(+)(out) [RHEA:11436]
Other members. Genes: FHS92_002608 (A0A841J8L0)
